AMP biosynthesis via salvage pathway in Oliverpabstia intestinalis

Class: Purine metabolism. Proteins placed by automatic annotation (unreviewed entries).

Sub-pathway: AMP from ADP
Step 1 of 1: adenylate kinase (EC 2.7.4.3). Genes: adk (FYJ57_06225, A0A7X2P2L0)
  AMP + ATP = 2 ADP [RHEA:12973]

Sub-pathway: AMP from adenine
Step 1 of 1: adenine phosphoribosyltransferase (EC 2.4.2.7). Genes: apt (FYJ57_07725, A0A7X2TM49)
  AMP + diphosphate = 5-phospho-alpha-D-ribose 1-diphosphate + adenine [RHEA:16609]
